Endometrial cancer
Organism: Danio rerio. WikiPathways WP4155.
This pathway was inferred from Homo sapiens pathway WP4155.gpml (WP4155_r142386) with a 89.0% conversion rate.
Classified as: epithelial cell of uterus; endometrial cancer; endometrial cancer pathway; cancer pathway; disease pathway

Endometrial cancer (EC) is the most common gynecological malignancy and the fourth most common malignancy in women in the developed world after breast, colorectal and lung cancer. Two types of endometrial carcinoma are distinguished with respect to biology and clinical course. Type-I carcinoma is related to hyperestrogenism by association with endometrial hyperplasia, frequent expression of estrogen and progesterone receptors and younger age, whereas type-II carcinoma is unrelated to estrogen, associated with atrophic endometrium, frequent lack of estrogen and progesterone receptors and older age. The morphologic differences in these cancers are mirrored in their molecular genetic profile with type I showing defects in DNA-mismatch repair and mutations in PTEN, K-ras, and beta-catenin, and type II showing aneuploidy, p53 mutations, and her2/neu amplification.
Phosphorylation sites were added based on information from PhosphoSitePlus (R), www.phosphosite.org.

Proteins on this pathway have targeted assays available via the CPTAC Assay Portal.

Interactions (the order is not curated; it follows the arrows of the diagram):
1. (FGF1, FGF2) binds fgfr2 (PMID 28041631)
2. (Lenvatinib, Ponatinib, Nintedanib, Dovitinib) -| (fgfr2, fgfr1a, fgfr3) (PMID 28041631)
3. (fgfr2, fgfr1a, fgfr3) -> grb2a [endometrium]
4. (fgfr2, fgfr1a, fgfr3) -> pik3ca:pik3cb:pik3cd:pik3r1:pik3r2:pik3r3b complex
5. grb2a [endometrium] -> (sos1, sos2)
6. (sos1, sos2) -> (hrasb, kras, nras)
7. (hrasb, kras, nras) -> (araf, braf, raf1a {P at Thr491, P at Ser338})
8. (araf, braf, raf1a {P at Thr491, P at Ser338}) -> (map2k1 {P at Ser218, P at Ser222}, map2k2a {P at Ser226, P at Ser222})
9. (map2k1 {P at Ser218, P at Ser222}, map2k2a {P at Ser226, P at Ser222}) -> (mapk1 {P at Tyr187, P at Thr185}, mapk3 {P at Thr202, P at Tyr204})
10. (mapk1 {P at Tyr187, P at Thr185}, mapk3 {P at Thr202, P at Tyr204}) -> elk1 {P at Ser389, P at Ser383} [nucleus]
11. elk1 {P at Ser389, P at Ser383} [nucleus] drives transcription or translation of fosab [nucleus] (PMID 1722028)
12. fosab [nucleus] -> Cell growth and proliferation [nucleus] (dashed line)
13. pik3ca:pik3cb:pik3cd:pik3r1:pik3r2:pik3r3b complex -> PIP3 [endometrium]
14. PIP3 [endometrium] -> ilk [endometrium]
15. PIP3 [endometrium] -> pdpk1b [endometrium]
16. ilk [endometrium] -> (LO018430.2 {P at Ser473, P at Thr308}, akt2l, akt3a)
17. (LO018430.2 {P at Ser473, P at Thr308}, akt2l, akt3a) -| FOXO3 {P at Ser253, P at Tyr32} [endometrium]
18. (LO018430.2 {P at Ser473, P at Thr308}, akt2l, akt3a) -| BAD {P at Ser75} [endometrium]
19. (LO018430.2 {P at Ser473, P at Thr308}, akt2l, akt3a) -| casp9 {P at Ser196} [endometrium]
20. FOXO3 {P at Ser253, P at Tyr32} [endometrium] => Cell survival [endometrium]
21. BAD {P at Ser75} [endometrium] => Cell survival [endometrium]
22. casp9 {P at Ser196} [endometrium] => Cell survival [endometrium]
23. pdpk1b [endometrium] -> (LO018430.2 {P at Ser473, P at Thr308}, akt2l, akt3a)
24. Brivanib -| fgfr2 (PMID 28041631)
25. Brivanib -| fgfr1a (PMID 28041631)
26. Trastuzumab -| erbb2 {+}
27. erbb2 {+} -> [ERBB signaling pathway] [endometrium]
28. egf binds LO018309.1 (LOC571431) [endometrium]
29. LO018309.1 (LOC571431) [endometrium] -> grb2a [endometrium]
30. LO018309.1 (LOC571431) [endometrium] -> pik3ca:pik3cb:pik3cd:pik3r1:pik3r2:pik3r3b complex
31. ptenb [endometrium] -| PIP3 [endometrium]
32. gsk3ba [endometrium] -| ctnnb2 [endometrium]
33. ctnnb2 [endometrium] => ctnnb2 [endometrium]
34. ctnnb2 [endometrium] -> ctnnb2 [nucleus]
35. ctnnb2 [nucleus] -> (tcf7, lef1, tcf7l1b, tcf7l2)
36. (tcf7, lef1, tcf7l1b, tcf7l2) drives transcription or translation of (ccnd1, mycb) (PMID 16440152)
37. (ccnd1, mycb) -> Proliferation [nucleus] (dashed line)
38. DNA damage [nucleus] -> tp53 [nucleus] (dashed line)
39. tp53 [nucleus] -> (baxa (LOC100004321), cdkn1a, ddb2, gadd45aa, gadd45bb, gadd45gb.1, BAK1, polk) (dashed line)
40. (baxa (LOC100004321), cdkn1a, ddb2, gadd45aa, gadd45bb, gadd45gb.1, BAK1, polk) -> Uncontrolled proliferation Increased survival Genomic instability [nucleus] (dashed line)

Genes and proteins (58): egf, fosab, LOC571431, grb2a, sos1, sos2, hrasb, kras, nras, araf, braf, raf1a, map2k1, map2k2a, mapk1, mapk3, elk1, ptenb, pik3ca, pik3cb, pik3cd, pik3r1, pik3r2, pik3r3b, pdpk1b, ilk, LO018430.2, akt2l, akt3a, casp9, si:dkey-30c15.12, ctnnb2, ctnna1, ctnna2, axin1, axin2, apc, apc2, gsk3ba, tcf7, lef1, tcf7l1b, tcf7l2, ccnd1, mycb, erbb2, LOC100004321, cdkn1a, ddb2, gadd45aa, gadd45bb, gadd45gb.1, polk, tp53, fgfr2, fgf2, fgfr1a, fgfr3

Metabolites: Trastuzumab, Lenvatinib, Ponatinib, PIP3, Brivanib, Nintedanib, Dovitinib

Linked pathways: p53 signaling pathway; MAPK signaling pathway; ERBB signaling pathway; Adherens junction; PI3K-Akt signaling pathway; Wnt signaling pathway
Diagram labels: Legend; Activating mutation; Type II serous adenocarcinoma; Type I endometriod adenocarcinoma; Inactivating mutation; Amplification; Free beta-catenin; Endometrium; Nucleus
Literature for components:
- ptenb: PMID 15947972
- ctnnb2: PMID 15947972
- erbb2 {+}: PMID 24576030
References:
- Buza N et al. (2014) HER2/neu in Endometrial Cancer: A Promising Therapeutic Target With Diagnostic Challenges. Arch Pathol Lab Med. PMID 24576030
- Winterhoff B et al. (2017) Targeting fibroblast growth factor pathways in endometrial cancer. Curr Probl Cancer. PMID 28041631
- Hipskind RA et al. (1991) Ets-related protein Elk-1 is homologous to the c-fos regulatory factor p62TCF. Nature. PMID 1722028
- Hornbeck PV et al. (2015) PhosphoSitePlus, 2014: mutations, PTMs and recalibrations. Nucleic Acids Res. PMID 25514926
- May M et al. (2006) Metastasizing testicular germ-cell tumor with infiltration of the right heart: indication for primary metastasectomy. Heart Vessels. PMID 16440152
- Ryan AJ et al. (2005) Endometrial cancer. Cell Tissue Res. PMID 15947972